Propanoate metabolism - Pseudoalteromonas viridis
KEGG pathway pvb00640
Organism: Pseudoalteromonas viridis (Prokaryotes > Bacteria > other Gammaproteobacteria > Pseudoalteromonas)
Projected from a reference pathway through KEGG orthologs, so not all of it need apply to this organism.
Class: Metabolism > Carbohydrate metabolism

## Methylcitrate cycle (module M00982, complete in this genome)
(1) Oxaloacetate + Propanoyl-CoA <=> 2-Methylcitrate. 2-Methylcitrate + CoA <=> Propanoyl-CoA + Oxaloacetate + H2O (R00931, EC 2.3.3.5). Catalysed by 2-methylcitrate synthase: prpC (J5X90_22565).
(2) 2-Methylcitrate => 2-Methyl-trans-aconitate. 2-Methylcitrate <=> 2-Methyl-trans-aconitate + H2O (R11263, EC 4.2.1.117). Catalysed by 2-methylcitrate dehydratase (2-methyl-trans-aconitate forming): acnD (J5X90_22560).
(3) 2-Methyl-trans-aconitate <=> (Z)-But-2-ene-1,2,3-tricarboxylate (R11264, EC 5.3.3.-). Catalysed by 2-methylaconitate isomerase: prpF (J5X90_22555).
(4) (Z)-But-2-ene-1,2,3-tricarboxylate <=> (2S,3R)-3-Hydroxybutane-1,2,3-tricarboxylate. (2S,3R)-3-Hydroxybutane-1,2,3-tricarboxylate <=> (Z)-But-2-ene-1,2,3-tricarboxylate + H2O (R04425, EC 4.2.1.99). Catalysed by aconitate hydratase 2 / 2-methylisocitrate dehydratase: acnB (J5X90_06230), J5X90_15600.
(5) (2S,3R)-3-Hydroxybutane-1,2,3-tricarboxylate <=> Succinate. (2S,3R)-3-Hydroxybutane-1,2,3-tricarboxylate <=> Pyruvate + Succinate (R00409, EC 4.1.3.30). Catalysed by isocitrate/methylisocitrate lyase: J5X90_19655; methylisocitrate lyase: prpB (J5X90_22570).
(6) Succinate => Fumarate. Quinone + Succinate <=> Hydroquinone + Fumarate (R02164, EC 1.3.5.1). Catalysed by succinate dehydrogenase flavoprotein subunit: sdhA (J5X90_16055); succinate dehydrogenase iron-sulfur subunit: J5X90_16050; succinate dehydrogenase cytochrome b subunit: sdhC (J5X90_16065); succinate dehydrogenase membrane anchor subunit: sdhD (J5X90_16060).
(7) Fumarate => (S)-Malate. (S)-Malate <=> Fumarate + H2O (R01082, EC 4.2.1.2). Catalysed by fumarate hydratase, class I: J5X90_16750; fumarate hydratase, class II: J5X90_05720.
(8) (S)-Malate => Oxaloacetate. (S)-Malate + NAD+ <=> Oxaloacetate + NADH + H+ (R00342, EC 1.1.1.37). Catalysed by malate dehydrogenase: mdh (J5X90_09245).

## Further reactions
- Propenoyl-CoA <=> 3-Hydroxypropionyl-CoA. 3-Hydroxypropionyl-CoA <=> Propenoyl-CoA + H2O (R03045, EC 4.2.1.17). Catalysed by 3-hydroxyacyl-CoA dehydrogenase / enoyl-CoA hydratase / 3-hydroxybutyryl-CoA epimerase: fadJ (J5X90_16940); 3-hydroxyacyl-CoA dehydrogenase / enoyl-CoA hydratase / 3-hydroxybutyryl-CoA epimerase / enoyl-CoA isomerase: fadB (J5X90_05555).
- 3-Oxopropanoate => Acetyl-CoA. 3-Oxopropanoate + CoA + NAD+ <=> Acetyl-CoA + CO2 + NADH + H+ (R00705, EC 1.2.1.18, 1.2.1.27). Catalysed by malonate-semialdehyde dehydrogenase (acetylating) / methylmalonate-semialdehyde dehydrogenase: J5X90_16160.
- 3-Oxopropanoate => Acetyl-CoA. 3-Oxopropanoate + CoA + NADP+ <=> Acetyl-CoA + CO2 + NADPH + H+ (R00706, EC 1.2.1.18). Catalysed by malonate-semialdehyde dehydrogenase (acetylating) / methylmalonate-semialdehyde dehydrogenase: J5X90_16160.
- Propanoyl-CoA <=> Propionyladenylate. Propionyladenylate + CoA <=> AMP + Propanoyl-CoA (R00926, EC 6.2.1.1, 6.2.1.17). Catalysed by acetyl-CoA synthetase: acs (J5X90_08625); propionyl-CoA synthetase: J5X90_13940.
- Propionyladenylate <=> Propanoate. ATP + Propanoate <=> Diphosphate + Propionyladenylate (R01354, EC 6.2.1.1, 6.2.1.17). Catalysed by acetyl-CoA synthetase: acs; propionyl-CoA synthetase: J5X90_13940.
- Propanoyl phosphate <=> Propanoyl-CoA. Propanoyl-CoA + Orthophosphate <=> Propanoyl phosphate + CoA (R00921, EC 2.3.1.8). Catalysed by phosphate acetyltransferase: pta (J5X90_16370).
- Thiamin diphosphate + 2-Oxobutanoate => 2-(alpha-Hydroxypropyl)thiamine diphosphate. 2-Oxobutanoate + Thiamin diphosphate <=> 2-(alpha-Hydroxypropyl)thiamine diphosphate + CO2 (R10996, EC 1.2.4.4). Catalysed by 2-oxoisovalerate dehydrogenase E1 component subunit alpha: J5X90_14630; 2-oxoisovalerate dehydrogenase E1 component subunit beta: J5X90_14635.
- 2-(alpha-Hydroxypropyl)thiamine diphosphate + Enzyme N6-(lipoyl)lysine <=> Enzyme N6-(S-propyldihydrolipoyl)lysine + Thiamin diphosphate (R10997, EC 1.2.4.4). Catalysed by 2-oxoisovalerate dehydrogenase E1 component subunit alpha: J5X90_14630; 2-oxoisovalerate dehydrogenase E1 component subunit beta: J5X90_14635.
- Enzyme N6-(S-propyldihydrolipoyl)lysine => Enzyme N6-(dihydrolipoyl)lysine + Propanoyl-CoA. Propanoyl-CoA + Enzyme N6-(dihydrolipoyl)lysine <=> CoA + Enzyme N6-(S-propyldihydrolipoyl)lysine (R10998, EC 2.3.1.168). Catalysed by 2-oxoisovalerate dehydrogenase E2 component (dihydrolipoyl transacylase): J5X90_14640.
- Enzyme N6-(dihydrolipoyl)lysine => Enzyme N6-(lipoyl)lysine. Enzyme N6-(dihydrolipoyl)lysine + NAD+ <=> Enzyme N6-(lipoyl)lysine + NADH + H+ (R07618, EC 1.8.1.4). Catalysed by dihydrolipoyl dehydrogenase: lpdA (J5X90_01445), J5X90_19290.
- Propanoate <=> Propanoyl phosphate. ATP + Propanoate <=> ADP + Propanoyl phosphate (R01353, EC 2.7.2.1). Catalysed by acetate kinase: J5X90_16365.
- Acetyl-CoA => Malonyl-CoA. ATP + Acetyl-CoA + HCO3- <=> ADP + Orthophosphate + Malonyl-CoA (R00742, EC 6.4.1.2). Catalysed by acetyl-CoA carboxylase, biotin carboxylase subunit: accC (J5X90_03845); acetyl-CoA carboxylase carboxyl transferase subunit alpha: accA (J5X90_12100); acetyl-CoA carboxylase carboxyl transferase subunit beta: J5X90_00200; acetyl-CoA carboxylase biotin carboxyl carrier protein: J5X90_03840.
- (S)-Methylmalonate semialdehyde => Propanoyl-CoA. (S)-Methylmalonate semialdehyde + CoA + NAD+ <=> Propanoyl-CoA + CO2 + NADH + H+ (R00935, EC 1.2.1.27). Catalysed by malonate-semialdehyde dehydrogenase (acetylating) / methylmalonate-semialdehyde dehydrogenase: J5X90_16160.
- Succinate <=> Succinyl-CoA. ATP + Succinate + CoA <=> ADP + Orthophosphate + Succinyl-CoA (R00405, EC 6.2.1.5). Catalysed by succinyl-CoA synthetase alpha subunit: sucD (J5X90_16030); succinyl-CoA synthetase beta subunit: sucC (J5X90_16035).
- Glycerone phosphate => Methylglyoxal. Glycerone phosphate <=> Methylglyoxal + Orthophosphate (R01016, EC 4.2.3.3). Catalysed by methylglyoxal synthase: J5X90_18300.
- Methylglyoxal => Hydroxyacetone. Methylglyoxal + NADPH + H+ <=> Hydroxyacetone + NADP+ (R02528, EC 1.1.1.-). Catalysed by NADP-dependent alcohol dehydrogenase: J5X90_08605.

## Compounds on the reference map, across all species
Acetyl-CoA; Oxaloacetate; Succinate; Thiamin diphosphate; Malonyl-CoA; Succinyl-CoA; beta-Alanine; Propanoyl-CoA; 2-Oxobutanoate; Glycerone phosphate; Propanoate; (S)-Lactate; 3-Oxopropanoate; (S)-Lactaldehyde; Propanal; Acrylic acid; Methylglyoxal; Propane-1,2-diol; (S)-Methylmalonyl-CoA; Propynoate; Lactoyl-CoA; Propenoyl-CoA; 3-Hydroxypropanoate; (R)-Methylmalonyl-CoA; Methylmalonate; 2-Methylcitrate; beta-Alanyl-CoA; Propanoyl phosphate; (Z)-But-2-ene-1,2,3-tricarboxylate; (2S,3R)-3-Hydroxybutane-1,2,3-tricarboxylate; Hydroxyacetone; 3-Hydroxypropionyl-CoA; Propane-1-ol; Propionyladenylate; 2-Hydroxybutanoic acid; 3-Oxopropionyl-CoA; (S)-Methylmalonate semialdehyde; Enzyme N6-(lipoyl)lysine; Enzyme N6-(dihydrolipoyl)lysine; 2-(alpha-Hydroxypropyl)thiamine diphosphate; Enzyme N6-(S-propyldihydrolipoyl)lysine; 2-Methyl-trans-aconitate

## Modules complete in this genome
- Methylcitrate cycle (M00982)

## Related pathways
- Glycolysis / Gluconeogenesis; Citrate cycle (TCA cycle); Glycine, serine and threonine metabolism; Cysteine and methionine metabolism; Valine, leucine and isoleucine degradation; beta-Alanine metabolism; Pyruvate metabolism; C5-Branched dibasic acid metabolism; Pantothenate and CoA biosynthesis
